Organism: Cardamine hirsuta
Source: MapMan bin assignment (PLAZA 5.0)

Genes assigned to this bin (2):
- CARHR062280
- CARHR095040

MapMan bin: Cell cycle organisation > mitosis and meiosis > sister chromatid separation > spindle assembly checkpoint machinery > checkpoint protein (BUB3)
Identifier: 13.3.4.5.2
Parent bin: Cell cycle organisation > mitosis and meiosis > sister chromatid separation > spindle assembly checkpoint machinery
